DTTP biosynthesis in Cryobacterium cheniae

Class: Pyrimidine metabolism. Proteins placed by automatic annotation (unreviewed entries).

Member: thymidylate synthase (FAD) (EC 2.1.1.148). Genes: thyX (E3T23_13890, A0A4R8XIM8)
  dUMP + (6R)-5,10-methylene-5,6,7,8-tetrahydrofolate + NADPH + H(+) = dTMP + (6S)-5,6,7,8-tetrahydrofolate + NADP(+) [RHEA:29043]
